Regulon: 676739504 targets
Species: Sisymbrium irio
Database: PlantRegMap
Method: promoter scan with the factor's binding motif, no further support

Genes with the motif in their promoter (966):
676695328, 676695526, 676695794, 676696222, 676696390, 676696658, 676696806, 676697284, 676697736, 676698148, 676698320, 676698424, 676698476, 676698842, 676698912, 676699090, 676699166, 676699302, 676699346, 676699458, 676699542, 676699544, 676699566, 676699606, 676699650,
676699686, 676699774, 676699884, 676700012, 676700152, 676700154, 676700328, 676700340, 676700480, 676700540, 676700750, 676700870, 676700954, 676701032, 676701066, 676701152, 676701212, 676701322, 676701452, 676701552, 676701606, 676701860, 676702058, 676702074, 676702100,
676702182, 676702200, 676702232, 676702258, 676702300, 676702320, 676702590, 676702920, 676702984, 676702988, 676702990, 676703008, 676703014, 676703170, 676703214, 676703274, 676703434, 676703734, 676703824, 676703974, 676704110, 676704172, 676704216, 676704218, 676704312,
676704334, 676704416, 676704442, 676704506, 676704516, 676704534, 676704622, 676704690, 676704722, 676704744, 676704866, 676704912, 676705332, 676705352, 676705546, 676705590, 676706196, 676706346, 676706378, 676706412, 676706536, 676706570, 676706696, 676706832, 676706834,
676706878, 676706926, 676707052, 676707094, 676707208, 676707210, 676707212, 676707270, 676707298, 676707378, 676707414, 676707632, 676707662, 676707672, 676707676, 676707678, 676707838, 676708070, 676708132, 676708134, 676708330, 676708336, 676708368, 676708404, 676708570,
676708604, 676708626, 676708728, 676708922, 676709012, 676709026, 676709064, 676709106, 676709206, 676709294, 676709320, 676709366, 676709372, 676709420, 676709466, 676709468, 676709494, 676709556, 676710070, 676710342, 676710486, 676710510, 676710572, 676710802, 676711028,
676711156, 676711204, 676711210, 676711226, 676711276, 676711348, 676711432, 676711498, 676711590, 676711610, 676711622, 676711708, 676711842, 676711862, 676711864, 676711962, 676711986, 676711988, 676712028, 676712050, 676712220, 676712302, 676712328, 676712436, 676712508,
676712600, 676712790, 676712960, 676713004, 676713144, 676713222, 676713298, 676713442, 676713486, 676713618, 676713624, 676713670, 676713672, 676713746, 676713770, 676713944, 676714236, 676714260, 676714330, 676714390, 676714438, 676714450, 676714556, 676714640, 676714728,
676715018, 676715250, 676715388, 676715390, 676715398, 676715400, 676715512, 676715640, 676715650, 676715764, 676715794, 676715838, 676716030, 676716100, 676716290, 676716328, 676716358, 676716380, 676716430, 676716498, 676716672, 676716838, 676717054, 676717062, 676717068,
676717070, 676717102, 676717130, 676717166, 676717206, 676717252, 676717276, 676717430, 676717460, 676717470, 676717584, 676718016, 676718492, 676718588, 676718604, 676718610, 676718754, 676718828, 676719158, 676719194, 676719214, 676719404, 676719542, 676719598, 676719600,
676719798, 676719928, 676719930, 676719932, 676719954, 676720000, 676720018, 676720066, 676720088, 676720216, 676720474, 676720848, 676720884, 676720972, 676720998, 676721298, 676721316, 676721452, 676721514, 676721544, 676721612, 676721826, 676722126, 676722268, 676722306,
676722366, 676722464, 676722584, 676722620, 676722650, 676722652, 676722684, 676722816, 676722818, 676722820, 676722822, 676722830, 676722840, 676722866, 676723028, 676723618, 676723718, 676724132, 676724184, 676724258, 676724260, 676724328, 676724400, 676724514, 676724716,
676724738, 676724844, 676724854, 676724856, 676724878, 676724904, 676724924, 676725158, 676725230, 676725414, 676725424, 676725730, 676725970, 676726040, 676726086, 676726166, 676726434, 676726538, 676726726, 676726732, 676727168, 676727672, 676727712, 676727758, 676727930,
676728064, 676728110, 676728152, 676728414, 676728432, 676728658, 676728680, 676728824, 676729092, 676729216, 676729308, 676729312, 676729334, 676729720, 676729770, 676729888, 676729898, 676729910, 676729926, 676730226, 676730330, 676730406, 676730408, 676730490, 676730496,
676730566, 676730780, 676731700, 676731754, 676731766, 676731936, 676732224, 676732298, 676732750, 676732918, 676732952, 676733094, 676733196, 676733202, 676733208, 676733340, 676733520, 676733522, 676733862, 676734158, 676734340, 676734366, 676734394, 676734418, 676734446,
676734448, 676734490, 676734492, 676734560, 676734938, 676734944, 676735010, 676735224, 676735244, 676735296, 676735384, 676735390, 676735442, 676735470, 676735542, 676735574, 676735736, 676735812, 676735942, 676736046, 676736188, 676736218, 676736324, 676736410, 676736454,
676736724, 676736816, 676736846, 676736880, 676737022, 676737082, 676737552, 676737830, 676738014, 676738166, 676738232, 676738324, 676738418, 676738506, 676738622, 676738710, 676739272, 676739420, 676739428, 676739454, 676739460, 676739760, 676739830, 676739900, 676739942,
676740048, 676740182, 676740302, 676740434, 676740512, 676740560, 676740570, 676740602, 676740948, 676740982, 676741114, 676741152, 676741154, 676741360, 676741870, 676742098, 676742236, 676742408, 676742570, 676742572, 676742600, 676742608, 676742652, 676743004, 676743144,
676743464, 676743470, 676743752, 676744038, 676744552, 676744618, 676744788, 676744804, 676744978, 676745136, 676745170, 676745366, 676745460, 676745610, 676745612, 676745680, 676745728, 676745786, 676746068, 676746400, 676746560, 676746574, 676746620, 676746656, 676746658,
676746696, 676746778, 676746828, 676746880, 676746950, 676746962, 676747010, 676747012, 676747030, 676747132, 676747168, 676747264, 676747328, 676747440, 676747538, 676747580, 676747634, 676747684, 676747834, 676747920, 676747932, 676747942, 676747954, 676747992, 676748054,
676748390, 676748470, 676748484, 676748514, 676748636, 676748672, 676748820, 676749142, 676749258, 676749532, 676749560, 676749706, 676749708, 676749946, 676749982, 676750078, 676750154, 676750160, 676750198, 676750254, 676750354, 676750436, 676750488, 676750528, 676750552,
676750710, 676750792, 676750794, 676750830, 676750880, 676750942, 676751016, 676751134, 676751174, 676751176, 676751248, 676751532, 676751564, 676751774, 676751826, 676751910, 676752146, 676752448, 676752458, 676752526, 676753092, 676753122, 676753868, 676754060, 676754084,
676754114, 676754512, 676754646, 676754800, 676754972, 676755010, 676755022, 676755430, 676755650, 676755824, 676755966, 676755968, 676755978, 676756108, 676756166, 676756170, 676756308, 676756336, 676756592, 676756616, 676757078, 676757120, 676757240, 676757638, 676757646,
676757650, 676757790, 676758112, 676758164, 676758554, 676758568, 676758704, 676758734, 676758778, 676758890, 676759136, 676759252, 676759360, 676759464, 676759672, 676759840, 676759874, 676759922, 676759944, 676759956, 676760172, 676760430, 676760444, 676760736, 676760816,
676760988, 676760990, 676761164, 676761194, 676761352, 676761412, 676761538, 676761866, 676761872, 676761988, 676761994, 676762206, 676762208, 676762302, 676762416, 676762464, 676762750, 676762776, 676762856, 676762864, 676763520, 676763570, 676763578, 676763786, 676764028,
676764116, 676764166, 676764208, 676764532, 676764558, 676764560, 676764576, 676764624, 676764696, 676764750, 676764836, 676765016, 676765036, 676765060, 676765322, 676765588, 676765746, 676765822, 676766042, 676766166, 676766442, 676766468, 676766632, 676766664, 676766822,
676767158, 676767204, 676767206, 676767232, 676767384, 676767604, 676767658, 676767662, 676767788, 676767790, 676767800, 676767804, 676767828, 676767846, 676767970, 676767994, 676768056, 676768158, 676768376, 676768406, 676768490, 676768502, 676768520, 676768596, 676768602,
676768744, 676768872, 676768982, 676769028, 676769122, 676769174, 676769184, 676769240, 676769326, 676769490, 676769592, 676769744, 676769786, 676769794, 676769914, 676769966, 676770044, 676770118, 676770150, 676770154, 676770194, 676770256, 676770282, 676770316, 676770346,
676770356, 676770728, 676770742, 676770784, 676770844, 676770850, 676770898, 676770938, 676770984, 676771000, 676771198, 676771222, 676771246, 676771250, 676771254, 676771256, 676771340, 676771362, 676771442, 676771582, 676771606, 676771622, 676771926, 676771958, 676772002,
676772018, 676772518, 676772530, 676772636, 676772640, 676772738, 676772754, 676772874, 676772878, 676772896, 676772936, 676773128, 676773314, 676773330, 676773380, 676773406, 676773416, 676773658, 676773704, 676773856, 676774046, 676774080, 676774122, 676774160, 676774198,
676774220, 676774352, 676774386, 676774466, 676774498, 676774842, 676774868, 676774880, 676774986, 676775132, 676775192, 676775236, 676775298, 676775302, 676775326, 676775352, 676775354, 676775382, 676775384, 676776184, 676776360, 676776396, 676776530, 676776590, 676776762,
676776780, 676776980, 676777030, 676777066, 676777068, 676777088, 676777100, 676777334, 676777550, 676777564, 676777598, 676777602, 676777718, 676777728, 676778122, 676778152, 676778264, 676778384, 676778436, 676778494, 676778568, 676778570, 676778708, 676778888, 676778990,
676779010, 676779012, 676779136, 676779472, 676779528, 676779672, 676779788, 676779790, 676779854, 676779860, 676779924, 676779928, 676780026, 676780028, 676780216, 676780230, 676780238, 676780356, 676780362, 676780496, 676780498, 676780500, 676780558, 676781078, 676781082,
676781258, 676781576, 676782286, 676782586, 676782640, 676782722, 676782764, 676782984, 676783180, 676783182, 676783190, 676783192, 676783292, 676783308, 676783316, 676783342, 676783378, 676783762, 676783776, 676783800, 676783802, 676783878, 676784052, 676784106, 676784204,
676784306, 676784812, 676784862, 676784878, 676784932, 676784964, 676785002, 676785046, 676785056, 676785060, 676785104, 676785170, 676785172, 676785308, 676785324, 676785328, 676785448, 676785496, 676785776, 676785898, 676785906, 676785908, 676785928, 676786130, 676786562,
676786566, 676786698, 676786732, 676786738, 676786740, 676786756, 676786758, 676786828, 676786998, 676787000, 676787280, 676787366, 676787380, 676787640, 676787678, 676787728, 676787904, 676788056, 676788402, 676788582, 676788644, 676788656, 676788694, 676788744, 676788810,
676789470, 676789726, 676789856, 676789872, 676789894, 676789910, 676790034, 676790112, 676790282, 676790316, 676790336, 676790340, 676790556, 676790576, 676790580, 676790778, 676790906, 676790974, 676791046, 676791278, 676791302, 676791578, 676791692, 676791694, 676791750,
676791792, 676791794, 676791834, 676791880, 676791914, 676791916, 676792076, 676792138, 676792164, 676792222, 676792226, 676792350, 676792506, 676792704, 676792820, 676792822, 676792844, 676793028, 676793048, 676793280, 676793342, 676793396, 676793582, 676793626, 676793628,
676793838, 676794094, 676794132, 676794206, 676794218, 676794268, 676794292, 676794374, 676794394, 676794512, 676794648, 676794652, 676794670, 676794960, 676794974, 676795036
